Organism: Homo sapiens
Evidence: text mining, prediction, high-throughput screens or automatic expansion of pathway diagrams; not curated as such by hand

Text-mined or predicted regulation:
- Transcription factors without a cited paper, each regulates transcription of [this gene product]: CTCF, FOXA1 [PAZAR, DoRothEA confidence D]

Intercellular roles and location: cell surface, plasma membrane, receptor, transmembrane

Target: OR52K1
Identifier: Q8NGK4
Protein name: Olfactory receptor 52K1